Pathway: beta-Alanine metabolism - Actinomyces urogenitalis
KEGG pathway auo00410
Organism: Actinomyces urogenitalis (Prokaryotes > Bacteria > Actinomycetota > Actinomyces)
Genes are placed on KEGG's reference pathway by orthology. The organism may not use every step.
Only part of this genome's gene assignments is listed here.
Class: Metabolism > Metabolism of other amino acids

[Reactions]
* 3-Oxopropanoate => Acetyl-CoA. 3-Oxopropanoate + CoA + NAD+ <=> Acetyl-CoA + CO2 + NADH + H+ (R00705, EC 1.2.1.18, 1.2.1.27). Catalysed by malonate-semialdehyde dehydrogenase (acetylating) / methylmalonate-semialdehyde dehydrogenase: R3I39_11180.
* 3-Oxopropanoate => Acetyl-CoA. 3-Oxopropanoate + CoA + NADP+ <=> Acetyl-CoA + CO2 + NADPH + H+ (R00706, EC 1.2.1.18). Catalysed by malonate-semialdehyde dehydrogenase (acetylating) / methylmalonate-semialdehyde dehydrogenase: R3I39_11180.
* beta-Alanine => Pantothenate. ATP + (R)-Pantoate + beta-Alanine <=> AMP + Diphosphate + Pantothenate (R02473, EC 6.3.2.1). Catalysed by pantoate--beta-alanine ligase: panC (R3I39_00850).
* L-Aspartate => beta-Alanine. L-Aspartate <=> beta-Alanine + CO2 (R00489, EC 4.1.1.11). Catalysed by aspartate 1-decarboxylase: R3I39_00845.
